L-cysteine biosynthesis in Armatimonas rosea

Class: Amino-acid biosynthesis. Proteins placed by automatic annotation (unreviewed entries).

Other members. Genes: HNQ39_002801 (A0A7W9SRB1)
